Organism: Jacana jacana. Proteins placed by automatic annotation (unreviewed entries).

Sub-pathway: hypotaurine from L-cysteine
Step 1 of 2: cysteine dioxygenase (EC 1.13.11.20). Genes: Cdo1 (JACJAC_R09416, A0A7L2Z2V2)
  L-cysteine + O2 = 3-sulfino-L-alanine + H(+) [RHEA:20441]

Pathway: taurine biosynthesis (organosulfur biosynthesis) in Jacana jacana.
